A KEGG organism pathway
Organism: Bifidobacterium longum subsp. longum KACC 91563 (Prokaryotes > Bacteria > Actinomycetota > Bifidobacterium)
Projected from a reference pathway through KEGG orthologs, so not all of it need apply to this organism.

[Genes]
BLNIAS_00319: DNA-directed RNA polymerase alpha subunit [K03040; EC 2.7.7.6]
rpoB (BLNIAS_02194): rpob [K03043; EC 2.7.7.6]
BLNIAS_02191: DNA-directed RNA polymerase beta' subunit [K03046; EC 2.7.7.6]
BLNIAS_00661: DNA-directed RNA polymerase omega subunit [K03060; EC 2.7.7.6]

Name of this pathway: RNA polymerase - Bifidobacterium longum subsp. longum KACC 91563
KEGG pathway blk03020
Class: Genetic Information Processing > Transcription
